# Vancomycin resistance - Meiothermus ruber DSM 1279
KEGG pathway mre01502
Organism: Meiothermus ruber DSM 1279 (Prokaryotes > Bacteria > Deinococcota > Meiothermus)
Genes are placed on KEGG's reference pathway by orthology. The organism may not use every step.
Class: Human Diseases > Drug resistance: antimicrobial

## Genes
  ddl (K649_01305): D-alanyl-alanine synthetase A [K01921; EC 6.3.2.4]
  K649_00625: alanine racemase [K01775; EC 5.1.1.1]
  K649_12550: UDP-N-acetylmuramoylalanyl-D-glutamyl-2,6-diaminopimelate/D-alanyl-D-alanyl ligase [K01929; EC 6.3.2.10]
  K649_12540: Phospho-N-acetylmuramoyl-pentapeptide-transferase [K01000; EC 2.7.8.13]
  K649_12525: UDP diphospho-muramoyl pentapeptide beta-N acetylglucosaminyl transferase [K02563; EC 2.4.1.227]
